Pathway: Other glycan degradation - Ips typographus (European spruce bark beetle)
KEGG pathway ity00511
Organism: Ips typographus (European spruce bark beetle)
The steps and any description are KEGG's general ones. This genome's genes are matched to them by orthology.
Only part of this genome's gene assignments is listed here.
Class: Metabolism > Glycan biosynthesis and metabolism

Genes
  alpha-Man-IIb (145732946): alpha-mannosidase [K01191; EC 3.2.1.24]
